Quorum sensing - Leptothrix cholodnii
KEGG pathway lch02024
Organism: Leptothrix cholodnii (Prokaryotes > Bacteria > Betaproteobacteria > Leptothrix)
Genes are placed on KEGG's reference pathway by orthology. The organism may not use every step.
Class: Cellular Processes > Cellular community - prokaryotes

Interactions and regulation (reference wiring, genes placed by orthology)
* Key: -> activation, -| inhibition, => induced expression, =| repressed expression, --- binding, -+- dissociation, ..> indirect effect, -/- lost interaction, ... state change.
* Lcho_2623 [qseC]/Lcho_3012 [qseC] -> Lcho_2624 [qseB]/Lcho_3011 [qseB]; Lcho_3763 [kdpE] (phosphorylation)
* Lcho_2624 [qseB]/Lcho_3011 [qseB] => Lcho_0151 [flhD]/Lcho_1005 [flhD]; Lcho_0152 [flhC]/Lcho_1004 [flhC]
* Lcho_2624 [qseB]/Lcho_3011 [qseB] =| Lcho_3850 [fusR]

Genes
* Lcho_2863: RNA chaperone Hfq [K03666]
* Lcho_3897: anthranilate synthase component I [K01657; EC 4.1.3.27]
* Lcho_3878: glutamine amidotransferase of anthranilate synthase [K01658; EC 4.1.3.27]
* Lcho_0940: phospho-2-dehydro-3-deoxyheptonate aldolase [K01626; EC 2.5.1.54]
* Lcho_2521: phospho-2-dehydro-3-deoxyheptonate aldolase [K01626; EC 2.5.1.54]
* Lcho_2623: histidine kinase [K07645; EC 2.7.13.3]
* Lcho_3012: histidine kinase [K07645; EC 2.7.13.3]
* Lcho_2624: two component transcriptional regulator, winged helix family [K07666]
* Lcho_3011: two component transcriptional regulator, winged helix family [K07666]
* Lcho_0151: flagellar transcriptional activator [K02403]
* Lcho_1005: flagellar transcriptional activator [K02403]
* Lcho_0152: flagellar transcriptional activator FlhC [K02402]
* Lcho_1004: flagellar transcriptional activator FlhC [K02402]
* Lcho_3763: two component transcriptional regulator, winged helix family [K07667]
* Lcho_3850: two component transcriptional regulator, LuxR family [K20264]
* Lcho_0208: twin-arginine translocation pathway signal [K02055]
* Lcho_0206: binding-protein-dependent transport systems inner membrane component [K02053]
* Lcho_0207: binding-protein-dependent transport systems inner membrane component [K02054]
* Lcho_0209: ABC transporter-related protein [K02052]
* Lcho_0794: Extracellular ligand-binding receptor [K01999]
* Lcho_0991: Extracellular ligand-binding receptor [K01999]
* Lcho_1208: Extracellular ligand-binding receptor [K01999]
* Lcho_1214: Extracellular ligand-binding receptor [K01999]
* Lcho_1494: putative transporter signal peptide protein [K01999]
* Lcho_1779: Extracellular ligand-binding receptor [K01999]
* Lcho_2401: Extracellular ligand-binding receptor [K01999]
* Lcho_2592: Extracellular ligand-binding receptor [K01999]
* Lcho_3346: Extracellular ligand-binding receptor [K01999]
* Lcho_3438: conserved hypothetical protein [K01999]
* Lcho_3593: putative ABC transporter substrate binding protein [K01999]
* Lcho_3653: Extracellular ligand-binding receptor [K01999]
* Lcho_3686: Extracellular ligand-binding receptor [K01999]
* Lcho_4279: Extracellular ligand-binding receptor [K01999]
* Lcho_0759: inner-membrane translocator [K01997]
* Lcho_0793: inner-membrane translocator [K01997]
* Lcho_0990: inner-membrane translocator [K01997]
* Lcho_1204: inner-membrane translocator [K01997]
* Lcho_1850: inner-membrane translocator [K01997]
* Lcho_3436: inner-membrane translocator [K01997]
* Lcho_3594: inner-membrane translocator [K01997]
* Lcho_3652: inner-membrane translocator [K01997]
* Lcho_3687: inner-membrane translocator [K01997]
* Lcho_0760: inner-membrane translocator [K01998]
* Lcho_0792: inner-membrane translocator [K01998]
* Lcho_0989: ABC transporter-related protein [K01995, K01998]
* Lcho_1205: inner-membrane translocator [K01998]
* Lcho_1851: inner-membrane translocator [K01998]
* Lcho_3437: inner-membrane translocator [K01998]
* Lcho_3595: inner-membrane translocator [K01998]
* Lcho_3651: inner-membrane translocator [K01998]
* Lcho_3688: inner-membrane translocator [K01998]
* Lcho_0761: ABC transporter-related protein [K01995]
* Lcho_0791: ABC transporter-related protein [K01995]
* Lcho_1206: ABC transporter-related protein [K01995]
* Lcho_1852: ABC transporter-related protein [K01995]
* Lcho_3435: ABC transporter-related protein [K01995]
* Lcho_3591: ABC transporter-related protein [K01995]
* Lcho_3650: ABC transporter-related protein [K01995]
* Lcho_3689: ABC transporter-related protein [K01995]
* Lcho_0762: ABC transporter-related protein [K01996]
* Lcho_0790: ABC transporter-related protein [K01996]
* Lcho_0988: ABC transporter-related protein [K01996]
* Lcho_1207: ABC transporter-related protein [K01996]
* Lcho_1853: ABC transporter-related protein [K01996]
* Lcho_3439: ABC transporter-related protein [K01996]
* Lcho_3592: ABC transporter-related protein [K01996]
* Lcho_3649: ABC transporter-related protein [K01996]
* Lcho_3690: ABC transporter-related protein [K01996]
* Lcho_0424: AMP-dependent synthetase and ligase [K01897; EC 6.2.1.3]
* Lcho_3434: AMP-dependent synthetase and ligase [K01897; EC 6.2.1.3]
* Lcho_0755: transcriptional regulator, Crp/Fnr family [K10914]
* Lcho_3433: transcriptional regulator, Crp/Fnr family [K10914]
* Lcho_3585: transcriptional regulator, Crp/Fnr family [K10914]
* Lcho_4099: transcriptional regulator, Crp/Fnr family [K10914]
* Lcho_4140: cyclic nucleotide-binding protein [K10914]
* Lcho_2161: GTP cyclohydrolase II [K01497; EC 3.5.4.25]
* Lcho_2489: GTP cyclohydrolase II [K01497; EC 3.5.4.25]
* Lcho_2934: riboflavin biosynthesis protein RibD [K11752; EC 3.5.4.26, 1.1.1.193]
* Lcho_3712: RND efflux system, outer membrane lipoprotein, NodT family [K18139]
* Lcho_2033: extracellular solute-binding protein family 5 [K02035]
* Lcho_2032: binding-protein-dependent transport systems inner membrane component [K02033]
* Lcho_2031: binding-protein-dependent transport systems inner membrane component [K02034]
* Lcho_2030: oligopeptide/dipeptide ABC transporter, ATPase subunit [K02031, K02032]
* Lcho_4385: 60 kDa inner membrane insertion protein [K03217]
* Lcho_0340: peptidase S8 and S53 subtilisin kexin sedolisin [K14645; EC 3.4.21.-]
* Lcho_0341: peptidase S8 and S53 subtilisin kexin sedolisin [K14645; EC 3.4.21.-]
* Lcho_1330: peptidase S8 and S53 subtilisin kexin sedolisin [K14645; EC 3.4.21.-]
* Lcho_1773: peptidase S8 and S53 subtilisin kexin sedolisin [K14645; EC 3.4.21.-]
* Lcho_3873: preprotein translocase, SecE subunit [K03073]
* Lcho_1500: preprotein translocase, SecG subunit [K03075]
* Lcho_3929: preprotein translocase, SecY subunit [K03076]
* Lcho_0343: preprotein translocase, YajC subunit [K03210]
* Lcho_0745: preprotein translocase, SecA subunit [K03070; EC 7.4.2.8]
* Lcho_3504: signal recognition particle-docking protein FtsY [K03110]
* Lcho_3813: protein-export protein SecB [K03071]
* Lcho_0376: signal recognition particle protein [K03106; EC 3.6.5.4]
